Pathway: Biosynthesis of various antibiotics - Brevibacillus aydinogluensis
KEGG pathway bayd00998
Organism: Brevibacillus aydinogluensis (Prokaryotes > Bacteria > Bacilli > Brevibacillus)
Genes are placed on KEGG's reference pathway by orthology. The organism may not use every step.
Only part of this genome's gene assignments is listed here.
Class: Metabolism > Biosynthesis of other secondary metabolites

[Reactions]
Anthraniloyl-CoA => 2-Methylquinolin-4-ol. Anthraniloyl-CoA + 2 Malonyl-CoA <=> 2-Methylquinolin-4-ol + 3 CO2 + 3 CoA (R12049, EC 2.3.1.-). Catalysed by acyl carrier protein: acpP (BSPP4475_07605).
